L-leucine biosynthesis in Paracellulophaga baltica

Class: Amino-acid biosynthesis. Proteins placed by automatic annotation (unreviewed entries).

Sub-pathway: L-leucine from 3-methyl-2-oxobutanoate
Step 2 of 4: 3-isopropylmalate dehydratase (EC 4.2.1.33). Genes: leuC (SAMN04487992_106107, A0A1G7HIT3), SAMN04487992_106106 (A0A1G7HJC7)
  (2R,3S)-3-isopropylmalate = (2S)-2-isopropylmalate [RHEA:32287]
Step 3 of 4: 3-isopropylmalate dehydrogenase (EC 1.1.1.85). Genes: leuB (SAMN04487992_106104, A0A1G7HJ94), SAMN04487992_108197 (A0A1G7J596)
  (2R,3S)-3-isopropylmalate + NAD(+) = 4-methyl-2-oxopentanoate + CO2 + NADH [RHEA:32271]
Step 4 of 4: branched-chain-amino-acid transaminase (EC 2.6.1.42). Genes: SAMN04487992_11073 (A0A1G7JRE8)
  L-valine + 2-oxoglutarate = 3-methyl-2-oxobutanoate + L-glutamate [RHEA:24813]
  L-leucine + 2-oxoglutarate = 4-methyl-2-oxopentanoate + L-glutamate [RHEA:18321]
  L-isoleucine + 2-oxoglutarate = (S)-3-methyl-2-oxopentanoate + L-glutamate [RHEA:24801]
